Organism: Vaccinium macrocarpon
Source: MapMan bin assignment (PLAZA 5.0)

Genes assigned to this bin (3):
- vmacro04769
- vmacro17132
- vmacro03016

MapMan bin: Solute transport > channels > copper cation channel (COPT)
Identifier: 24.3.12
Parent bin: Solute transport > channels
